A KEGG organism pathway
Organism: Aurantiacibacter gangjinensis (Prokaryotes > Bacteria > Alphaproteobacteria > Aurantiacibacter)
Projected from a reference pathway through KEGG orthologs, so not all of it need apply to this organism.

Genes
  BMF35_a1509: Preprotein translocase secY subunit [K03076]
  BMF35_a1002: Preprotein translocase subunit SecE [K03073]
  BMF35_a1971: Preprotein translocase subunit SecG [K03075]
  BMF35_a2236: Protein-export membrane protein SecD [K03072]
  BMF35_a2235: Protein-export membrane protein SecF [K03074]
  BMF35_a2237: Preprotein translocase subunit YajC [K03210]
  BMF35_b0214: Inner membrane protein translocase component YidC, long form [K03217]
  BMF35_a2081: Protein export cytoplasm protein SecA ATPase RNA helicase [K03070; EC 7.4.2.8]
  BMF35_b0015: Protein export cytoplasm chaperone protein (SecB) [K03071]
  BMF35_a1646: Signal recognition particle, subunit Ffh SRP54 [K03106; EC 3.6.5.4]
  BMF35_a2164: Signal recognition particle receptor protein FtsY (alpha subunit) [K03110]
  BMF35_a0224: Twin-arginine translocation protein TatA [K03116]
  BMF35_a0223: Twin-arginine translocation protein TatB [K03117]
  BMF35_a0222: Twin-arginine translocation protein TatC [K03118]
  BMF35_a1363: Signal peptidase I [K03100; EC 3.4.21.89]
  BMF35_a2119: Signal peptidase I [K03100; EC 3.4.21.89]
  BMF35_a0759: Lipoprotein signal peptidase [K03101; EC 3.4.23.36]

Name of this pathway: Protein export - Aurantiacibacter gangjinensis
KEGG pathway egn03060
Class: Genetic Information Processing > Folding, sorting and degradation
